# RNA processing > RNA splicing > U1/U2/U4/U5-associated Sm accessory ribonucleoprotein complex > Sm-B component

Organism: Ostreococcus lucimarinus
Source: MapMan bin assignment (Mercator4 X4, Ensembl Plants 39)

Genes assigned to this bin (1):
- OSTLU_14893 (hypothetical protein)

Identifier: 16.4.2.1
Parent bin: RNA processing > RNA splicing > U1/U2/U4/U5-associated Sm accessory ribonucleoprotein complex
